Organism: Zoysia japonica ssp. nagirizaki
Source: MapMan bin assignment (PLAZA 5.0)

Genes assigned to this bin (2):
- Zjn_sc00004.1.g06930.1.am.mkhc
- Zjn_sc00056.1.g04510.1.am.mkhc

MapMan bin: RNA processing > pre-mRNA splicing > U2-type-intron-specific major spliceosome > U4/U6 small nuclear ribonucleoprotein particle (snRNP) > protein factor (PRPF31)
Identifier: 16.2.1.3.3
Parent bin: RNA processing > pre-mRNA splicing > U2-type-intron-specific major spliceosome > U4/U6 small nuclear ribonucleoprotein particle (snRNP)
